DNA replication in Sphingomonas sinipercae

Class: Genetic information processing. Proteins placed by automatic annotation (unreviewed entries).

Member: ribonucleoside-diphosphate reductase (EC 1.17.4.1). Genes: G7078_10625 (A0A6G7ZQB8), G7078_10675 (A0A6G7ZQC9)
  a 2'-deoxyribonucleoside 5'-diphosphate + [thioredoxin]-disulfide + H2O = a ribonucleoside 5'-diphosphate + [thioredoxin]-dithiol [RHEA:23252]
